# RNA processing > pre-mRNA splicing > spliceosome-associated non-snRNP MOS4-associated complex (MAC) > recruitment to spliceosome > arginine methyltransferase (PRMT5/CAU1)

Organism: Chlamydomonas reinhardtii
Source: MapMan bin assignment (PLAZA 5.0)

Genes assigned to this bin (1):
- CHLRE_03g176550v5 (uncharacterized protein)

Identifier: 16.2.5.3.1
Parent bin: RNA processing > pre-mRNA splicing > spliceosome-associated non-snRNP MOS4-associated complex (MAC) > recruitment to spliceosome
